# Redox homeostasis > tocopherol biosynthesis > phytol kinase (VTE5)

Organism: Sequoiadendron giganteum
Source: MapMan bin assignment (PLAZA 5.0)

Genes assigned to this bin (3):
- SEGI_02860
- SEGI_30576
- SEGI_33984

Identifier: 10.6.7
Parent bin: Redox homeostasis > tocopherol biosynthesis
